# Protein biosynthesis > ribosome biogenesis > large ribosomal subunit (LSU) > LSU processome > pre-60S ribosomal subunit nuclear export > export factor (Bud20)

Organism: Panicum hallii
Source: MapMan bin assignment (PLAZA 5.0)

Genes assigned to this bin (1):
- Pahal.6G307801

Identifier: 17.1.2.2.2.3
Parent bin: Protein biosynthesis > ribosome biogenesis > large ribosomal subunit (LSU) > LSU processome > pre-60S ribosomal subunit nuclear export
